Organism: Coleophoma crateriformis. Proteins placed by automatic annotation (unreviewed entries).

Member: glycine hydroxymethyltransferase (EC 2.1.2.1). Genes: BP5796_12299 (A0A3D8Q996), BP5796_07223 (A0A3D8RIV7), BP5796_02531 (A0A3D8SYK5)
  (6R)-5,10-methylene-5,6,7,8-tetrahydrofolate + glycine + H2O = (6S)-5,6,7,8-tetrahydrofolate + L-serine [RHEA:15481]
Member: formate--tetrahydrofolate ligase (EC 6.3.4.3). Genes: BP5796_02292 (A0A3D8SXR5)
  (6S)-5,6,7,8-tetrahydrofolate + formate + ATP = (6R)-10-formyltetrahydrofolate + ADP + phosphate [RHEA:20221]
Other members. Genes: BP5796_10862 (A0A3D8QLM8), BP5796_01548 (A0A3D8T0U0)

Pathway: tetrahydrofolate interconversion (one-carbon metabolism) in Coleophoma crateriformis.
